Organism: Homo sapiens

Predicted complexes listed under this subunit:
1. [this subunit], ARHGAP18 [hu.MAP3]
2. OPLAH, [this subunit], ARHGAP18, PTGES2 [hu.MAP3]
3. [this subunit], PTPRC, PTPN6, JAK3, CXCR4 [CFinder, Compleat]
4. [this subunit], NRAS, ANXA11, ADIRF, ARHGAP18, SERINC2 [hu.MAP3]
5. [this subunit], ABCA8, CST4, CST1, JCHAIN, PIGR, CRH, HBQ1, CST2, AMY1C, CA6, CST5, LYZ, RCAN2, PLEKHG6, AKNAD1, HBM, LEG1, HID1, FNBP4, FAM89B, C10orf53, FRMD1, ZNF491, NPB, MUC7, RNF141, CRYGN, ZG16B, BPIFA2, TIMD4, B3GNT5, MUC5B, SPRR3, CRNN [hu.MAP3]
6. GOLGA8A, IGLL5, [this subunit], SCGB2A1, GJB5, SCGB1D1, SCGB1D2, JCHAIN, PIGR, KRT6A, LTF, MPO, ELANE, CTSG, EPX, IGLL1, TCN1, LCN1, MNDA, CLCN2, PRKX, LYZ, MUC5AC, PRR4, TMEM176B, HBM, PABIR3, LEG1, SPNS3, APCDD1, RIBC1, BPIFB2, FRMD1, CCDC148, NPB, OR13C3, BPIFB1, CAPSL, ITLN2, PMEPA1, ZG16B, TIMD4, SMIM8, OPRPN, EGFL8, B3GNT5, LACRT, CYP3A43, MUC5B, BPIFA1, SPRR3, CRNN, DMBT1, SLC2A6 [hu.MAP3]

Subunit: JAK2